# Protein biosynthesis > translation elongation > eEF2 mRNA-translocation factor activity > regulatory eEF2 diphthamide-modification > diphthamide biosynthesis co-chaperone (DPH4)

Organism: Oryza sativa Kitaake
Source: MapMan bin assignment (PLAZA 5.0)

Genes assigned to this bin (2):
- OsKitaake08g184800
- OsKitaake09g127600

Identifier: 17.5.2.2.4
Parent bin: Protein biosynthesis > translation elongation > eEF2 mRNA-translocation factor activity > regulatory eEF2 diphthamide-modification
